Organism: Rattus norvegicus (translated from human by orthology)

Regulation collected from pathway and interaction resources:
- A0A0G2JSI8 regulates transcription of [this gene product] [HTRIdb; PMID 20610535]
- E2f4 regulates transcription of [this gene product] [HTRIdb; PMID 17531812]
- Foxp3 regulates transcription of [this gene product] [HTRIdb; PMID 20554955]
- Binding partners, no direction known: A6I9D8 [HINT, HPRD, IntAct, SPIKE; PMID 10769191, 16085932, 17353931, 18614045, 18715871, 19156129, 26496610, 27880917, 28330616, 33961781, 12668731, 17145710]

Target: Ppp4r2
Identifier: D4A8H5